# Csa09g090160 targets

Organism: Camelina sativa
Source: PlantRegMap
Method: promoter motif matches that lie in conserved elements or pass the FunTFBS conservation filter

Targets with a functional binding site (FunTFBS) (90):
Csa07g057320, Csa09g048310, Csa20g032980, Csa15g002170, Csa05g002380, Csa16g005810, Csa11g023230, Csa20g018920, Csa03g005800, Csa09g087050, Csa17g034270, Csa19g015080, Csa04g015370, Csa07g006840, Csa04g047570, Csa10g016220, Csa06g044630, Csa15g076460, Csa14g034040, Csa08g002260, Csa05g005850, Csa09g071680, Csa10g020210, Csa13g014730, Csa15g079240,
Csa16g044510, Csa15g014710, Csa01g012050, Csa14g014900, Csa02g032240, Csa17g016220, CLE17, Csa12g028000, Csa04g062970, Csa20g018500, Csa03g015740, Csa16g034160, Csa07g007750, Csa09g022500, Csa20g023660, Csa17g094060, Csa08g054080, Csa18g038620, Csa19g053950, Csa20g023650, Csa01g005930, Csa11g041710, Csa07g052850, Csa08g041640, Csa04g035650,
Csa11g013200, Csa20g017460, Csa14g024580, Csa06g037770, Csa20g017980, Csa19g020420, Csa03g029720, Csa10g006060, Csa10g017750, Csa10g012310, Csa08g004510, Csa16g034990, Csa20g023740, Csa13g018870, Csa13g015750, Csa06g041320, Csa07g062570, Csa20g057580, Csa17g076560, Csa06g053290, Csa14g018240, Csa07g006850, Csa15g006360, Csa01g016300, Csa09g075890,
Csa02g073790, Csa08g054070, Csa08g001080, Csa06g053880, Csa04g036950, Csa08g049400, Csa14g036050, Csa15g064580, Csa01g007560, Csa06g024150, Csa12g033810, Csa17g007710, Csa17g039270, Csa04g030780, Csa09g085530
